Pathway: Dorso-ventral axis formation - Antennarius striatus (striated frogfish)
KEGG pathway astr04320
Organism: Antennarius striatus (striated frogfish) (Eukaryotes > Animals > Fishes > other Teleostei)
Projected from a reference pathway through KEGG orthologs, so not all of it need apply to this organism.
Class: Organismal Systems > Development and regeneration

## Interactions and regulation (reference wiring, genes placed by orthology)
* egfra/137614246 [EGFR] activates grb2b.
* sos2/137599659 [SOS] binds grb2b.
* kras/zgc:55558 binds grb2b.
* kras/zgc:55558 activates braf.
* braf phosphorylates map2k1.
* map2k1 phosphorylates mapk1/mapk3.
* mapk1/mapk3 phosphorylates ets1.
* mapk1/mapk3 inhibits etv7/etv6.

## Genes
* fmn2b (137588816): formin 2 [K02184]
* fmn2a (137603758): formin 2 [K02184]
* 137592204: Notch 1 [K02599]
* notch1a (137608363): Notch 1 [K02599]
* cpeb2 (137598679): cytoplasmic polyadenylation element-binding protein [K02602]
* cpeb1b (137600018): cytoplasmic polyadenylation element-binding protein [K02602]
* 137602784: cytoplasmic polyadenylation element-binding protein [K02602]
* cpeb3 (137603528): cytoplasmic polyadenylation element-binding protein [K02602]
* cpeb4b (137605893): cytoplasmic polyadenylation element-binding protein [K02602]
* ets1 (137596440): C-ets-1 [K02678]
* 137599659: son of sevenless [K03099]
* sos2 (137610677): son of sevenless [K03099]
* etv7 (137588863): ETS translocation variant 6/7 [K03211]
* etv6 (137589194): ETS translocation variant 6/7 [K03211]
* egfra (137612886): (RefSeq) epidermal growth factor receptor [K04361; EC 2.7.10.1]
* 137614246: melanoma receptor tyrosine-protein kinase-like isoform X1 [K04361; EC 2.7.10.1]
* grb2b (137610078): growth factor receptor-bound protein 2 [K04364]
* braf (137589033): (RefSeq) serine/threonine-protein kinase B-raf isoform X1 [K04365; EC 2.7.11.1]
* map2k1 (137593688): (RefSeq) dual specificity mitogen-activated protein kinase kinase 1 isoform X1 [K04368; EC 2.7.12.2]
* mapk1 (137592297): (RefSeq) mitogen-activated protein kinase 1 [K04371; EC 2.7.11.24]
* mapk3 (137609255): (RefSeq) mitogen-activated protein kinase 3 [K04371; EC 2.7.11.24]
* kras (137593613): GTPase KRas [K07827]
* zgc:55558 (137609559): GTPase KRas [K07827]
* notch2 (137598397): Notch 2 [K20994]
* notch3 (137609312): Notch 3 [K20995]
